# Secondary bile acid biosynthesis - Algicella marina
KEGG pathway amaq00121
Organism: Algicella marina (Prokaryotes > Bacteria > Alphaproteobacteria > Algicella)
Genes are placed on KEGG's reference pathway by orthology. The organism may not use every step.
Class: Metabolism > Lipid metabolism

[Genes]
- GO499_00620: SDR family oxidoreductase [K00076; EC 1.1.1.159]
